Metabolism of xenobiotics by cytochrome P450 - Phyllostomus hastatus (greater spear-nosed bat)
KEGG pathway phas00980
Organism: Phyllostomus hastatus (greater spear-nosed bat) (Eukaryotes > Animals > Mammals > Chiroptera)
Projected from a reference pathway through KEGG orthologs, so not all of it need apply to this organism.
Class: Metabolism > Xenobiotics biodegradation and metabolism

[Reactions]
* Naphthalene => (1S,2R)-Naphthalene 1,2-oxide + (1R,2S)-Naphthalene 1,2-oxide. Naphthalene + NADPH + Oxygen + H+ <=> (1R,2S)-Naphthalene 1,2-oxide + NADP+ + H2O (R07000, EC 1.14.14.1, 1.14.14.-). Catalysed by cytochrome P450 family 1 subfamily A1: 123825280; cytochrome P450 family 1 subfamily A2: 123825158; cytochrome P450 family 2 subfamily E1: 123828775; cytochrome P450 family 2 subfamily S1: 123823831.
* (1R,2S)-Naphthalene 1,2-oxide => (1R)-Hydroxy-(2R)-glutathionyl-1,2-dihydronaphthalene. (1R,2S)-Naphthalene 1,2-oxide + Glutathione <=> (1R)-Hydroxy-(2R)-glutathionyl-1,2-dihydronaphthalene (R07002, EC 2.5.1.18). Catalysed by glutathione S-transferase: GSTM3 (123804393), 123804655, 123804656, 123804657, 123806592, GSTT2B (123806593), 123806631, 123806632, MGST1 (123812727), MGST2 (123813976), MGST3 (123818445), 123821553, 123821555, 123821655, 123822219, 123822240, GSTO1 (123828837), GSTO2 (123828876); prostaglandin-H2 D-isomerase / glutathione transferase: HPGDS (123806942); glutathione S-transferase kappa 1: GSTK1 (123831005); glutathione S-transferase P: 123829384, 123829387.
* (1R,2S)-Naphthalene 1,2-oxide => 1,2-Dihydronaphthalene-1,2-diol. (1R,2S)-Naphthalene 1,2-oxide + H2O <=> 1,2-Dihydronaphthalene-1,2-diol (R07013, EC 3.3.2.9). Catalysed by microsomal epoxide hydrolase: EPHX1 (123832837).
* 1,2-Dihydronaphthalene-1,2-diol => Naphthalene-1,2-diol. 1,2-Dihydronaphthalene-1,2-diol + NADP+ <=> Naphthalene-1,2-diol + NADPH + H+ (R07015, EC 1.3.1.20). Catalysed by dihydrodiol dehydrogenase / D-xylose 1-dehydrogenase (NADP): DHDH (123830278).
* (1S,2R)-Naphthalene 1,2-oxide => (1R)-Glutathionyl-(2R)-hydroxy-1,2-dihydronaphthalene. (1S,2R)-Naphthalene 1,2-oxide + Glutathione <=> (1R)-Glutathionyl-(2R)-hydroxy-1,2-dihydronaphthalene (R07003, EC 2.5.1.18). Catalysed by glutathione S-transferase: GSTM3, 123804655, 123804656, 123804657, 123806592, GSTT2B, 123806631, 123806632, MGST1, MGST2, MGST3, 123821553, 123821555, 123821655, 123822219, 123822240, GSTO1, GSTO2; prostaglandin-H2 D-isomerase / glutathione transferase: HPGDS; glutathione S-transferase kappa 1: GSTK1; glutathione S-transferase P: 123829384, 123829387.
* (1S,2R)-Naphthalene 1,2-oxide => (1S)-Hydroxy-(2S)-glutathionyl-1,2-dihydronaphthalene. (1S,2R)-Naphthalene 1,2-oxide + Glutathione <=> (1S)-Hydroxy-(2S)-glutathionyl-1,2-dihydronaphthalene (R07004, EC 2.5.1.18). Catalysed by glutathione S-transferase: GSTM3, 123804655, 123804656, 123804657, 123806592, GSTT2B, 123806631, 123806632, MGST1, MGST2, MGST3, 123821553, 123821555, 123821655, 123822219, 123822240, GSTO1, GSTO2; prostaglandin-H2 D-isomerase / glutathione transferase: HPGDS; glutathione S-transferase kappa 1: GSTK1; glutathione S-transferase P: 123829384, 123829387.
* (1S,2R)-Naphthalene 1,2-oxide => 1,2-Dihydronaphthalene-1,2-diol. (1S,2R)-Naphthalene 1,2-oxide + H2O <=> 1,2-Dihydronaphthalene-1,2-diol (R07014, EC 3.3.2.9). Catalysed by microsomal epoxide hydrolase: EPHX1.
* Naphthalene => (1S,2R)-Naphthalene 1,2-oxide + (1R,2S)-Naphthalene 1,2-oxide. Naphthalene + NADPH + Oxygen + H+ <=> (1S,2R)-Naphthalene 1,2-oxide + NADP+ + H2O (R07001, EC 1.14.14.1, 1.14.14.-). Catalysed by cytochrome P450 family 1 subfamily A1: 123825280; cytochrome P450 family 1 subfamily A2: 123825158; cytochrome P450 family 2 subfamily E1: 123828775; cytochrome P450 family 2 subfamily S1: 123823831.
* 1-Nitronaphthalene => 1-Nitronaphthalene-5,6-oxide + 1-Nitronaphthalene-7,8-oxide. 1-Nitronaphthalene + NADPH + Oxygen + H+ <=> 1-Nitronaphthalene-7,8-oxide + NADP+ + H2O (R07021, EC 1.14.14.1, 1.14.14.-). Catalysed by cytochrome P450 family 1 subfamily A1: 123825280; cytochrome P450 family 1 subfamily A2: 123825158; cytochrome P450 family 2 subfamily E1: 123828775.
* 1-Nitronaphthalene-7,8-oxide => 1-Nitro-7-hydroxy-8-glutathionyl-7,8-dihydronaphthalene. 1-Nitronaphthalene-7,8-oxide + Glutathione <=> 1-Nitro-7-hydroxy-8-glutathionyl-7,8-dihydronaphthalene (R07023, EC 2.5.1.18). Catalysed by glutathione S-transferase: GSTM3, 123804655, 123804656, 123804657, 123806592, GSTT2B, 123806631, 123806632, MGST1, MGST2, MGST3, 123821553, 123821555, 123821655, 123822219, 123822240, GSTO1, GSTO2; prostaglandin-H2 D-isomerase / glutathione transferase: HPGDS; glutathione S-transferase kappa 1: GSTK1; glutathione S-transferase P: 123829384, 123829387.
* 1-Nitronaphthalene-7,8-oxide => 1-Nitro-7-glutathionyl-8-hydroxy-7,8-dihydronaphthalene. 1-Nitronaphthalene-7,8-oxide + Glutathione <=> 1-Nitro-7-glutathionyl-8-hydroxy-7,8-dihydronaphthalene (R07024, EC 2.5.1.18). Catalysed by glutathione S-transferase: GSTM3, 123804655, 123804656, 123804657, 123806592, GSTT2B, 123806631, 123806632, MGST1, MGST2, MGST3, 123821553, 123821555, 123821655, 123822219, 123822240, GSTO1, GSTO2; prostaglandin-H2 D-isomerase / glutathione transferase: HPGDS; glutathione S-transferase kappa 1: GSTK1; glutathione S-transferase P: 123829384, 123829387.
* 1-Nitronaphthalene-5,6-oxide => 1-Nitro-5-hydroxy-6-glutathionyl-5,6-dihydronaphthalene. 1-Nitronaphthalene-5,6-oxide + Glutathione <=> 1-Nitro-5-hydroxy-6-glutathionyl-5,6-dihydronaphthalene (R07025, EC 2.5.1.18). Catalysed by glutathione S-transferase: GSTM3, 123804655, 123804656, 123804657, 123806592, GSTT2B, 123806631, 123806632, MGST1, MGST2, MGST3, 123821553, 123821555, 123821655, 123822219, 123822240, GSTO1, GSTO2; prostaglandin-H2 D-isomerase / glutathione transferase: HPGDS; glutathione S-transferase kappa 1: GSTK1; glutathione S-transferase P: 123829384, 123829387.
* 1-Nitronaphthalene-5,6-oxide => 1-Nitro-5-glutathionyl-6-hydroxy-5,6-dihydronaphthalene. 1-Nitronaphthalene-5,6-oxide + Glutathione <=> 1-Nitro-5-glutathionyl-6-hydroxy-5,6-dihydronaphthalene (R07026, EC 2.5.1.18). Catalysed by glutathione S-transferase: GSTM3, 123804655, 123804656, 123804657, 123806592, GSTT2B, 123806631, 123806632, MGST1, MGST2, MGST3, 123821553, 123821555, 123821655, 123822219, 123822240, GSTO1, GSTO2; prostaglandin-H2 D-isomerase / glutathione transferase: HPGDS; glutathione S-transferase kappa 1: GSTK1; glutathione S-transferase P: 123829384, 123829387.
* 1-Nitronaphthalene-5,6-oxide => 1-Nitro-5,6-dihydroxy-dihydronaphthalene. 1-Nitronaphthalene-5,6-oxide + H2O <=> 1-Nitro-5,6-dihydroxy-dihydronaphthalene (R07027, EC 3.3.2.9). Catalysed by microsomal epoxide hydrolase: EPHX1.
* 1-Nitronaphthalene => 1-Nitronaphthalene-5,6-oxide + 1-Nitronaphthalene-7,8-oxide. 1-Nitronaphthalene + NADPH + Oxygen + H+ <=> 1-Nitronaphthalene-5,6-oxide + NADP+ + H2O (R07022, EC 1.14.14.1, 1.14.14.-). Catalysed by cytochrome P450 family 1 subfamily A1: 123825280; cytochrome P450 family 1 subfamily A2: 123825158; cytochrome P450 family 2 subfamily E1: 123828775.
* Bromobenzene => Bromobenzene-3,4-oxide. Bromobenzene + NADPH + Oxygen + H+ <=> Bromobenzene-3,4-oxide + NADP+ + H2O (R07066, EC 1.14.14.-). Catalysed by cytochrome P450 family 2 subfamily E1: 123828775.
* Bromobenzene-3,4-oxide => 3,4-Dihydro-3-hydroxy-4-S-glutathionyl bromobenzene. Bromobenzene-3,4-oxide + Glutathione <=> 3,4-Dihydro-3-hydroxy-4-S-glutathionyl bromobenzene (R07069, EC 2.5.1.18). Catalysed by glutathione S-transferase: GSTM3, 123804655, 123804656, 123804657, 123806592, GSTT2B, 123806631, 123806632, MGST1, MGST2, MGST3, 123821553, 123821555, 123821655, 123822219, 123822240, GSTO1, GSTO2; prostaglandin-H2 D-isomerase / glutathione transferase: HPGDS; glutathione S-transferase kappa 1: GSTK1; glutathione S-transferase P: 123829384, 123829387.
* Bromobenzene-3,4-oxide => Bromobenzene-3,4-dihydrodiol. Bromobenzene-3,4-oxide + H2O <=> Bromobenzene-3,4-dihydrodiol (R07071, EC 3.3.2.9). Catalysed by microsomal epoxide hydrolase: EPHX1.
* 4-Bromophenol => 4-Bromophenol-2,3-epoxide. 4-Bromophenol + NADPH + Oxygen + H+ <=> 4-Bromophenol-2,3-epoxide + NADP+ + H2O (R07075, EC 1.14.14.-). Catalysed by cytochrome P450 family 2 subfamily E1: 123828775.
* Bromobenzene => Bromobenzene-2,3-oxide. Bromobenzene + NADPH + Oxygen + H+ <=> Bromobenzene-2,3-oxide + NADP+ + H2O (R07068, EC 1.14.14.-). Catalysed by cytochrome P450 family 2 subfamily E1: 123828775.
* Bromobenzene-2,3-oxide => 2,3-Dihydro-2-S-glutathionyl-3-hydroxy bromobenzene. Bromobenzene-2,3-oxide + Glutathione <=> 2,3-Dihydro-2-S-glutathionyl-3-hydroxy bromobenzene (R07070, EC 2.5.1.18). Catalysed by glutathione S-transferase: GSTM3, 123804655, 123804656, 123804657, 123806592, GSTT2B, 123806631, 123806632, MGST1, MGST2, MGST3, 123821553, 123821555, 123821655, 123822219, 123822240, GSTO1, GSTO2; prostaglandin-H2 D-isomerase / glutathione transferase: HPGDS; glutathione S-transferase kappa 1: GSTK1; glutathione S-transferase P: 123829384, 123829387.
* Bromobenzene-2,3-oxide => Bromobenzene-2,3-dihydrodiol. Bromobenzene-2,3-oxide + H2O <=> Bromobenzene-2,3-dihydrodiol (R07072, EC 3.3.2.9). Catalysed by microsomal epoxide hydrolase: EPHX1.
* Benzo[a]pyrene => Benzo[a]pyrene-4,5-oxide + Benzo[a]pyrene-9,10-oxide + Benzo[a]pyrene-7,8-oxide. Benzo[a]pyrene + NADPH + Oxygen + H+ <=> Benzo[a]pyrene-9,10-oxide + NADP+ + H2O (R07079, EC 1.14.14.1). Catalysed by cytochrome P450 family 1 subfamily A1: 123825280; cytochrome P450 family 1 subfamily B1: 123811584.
* Benzo[a]pyrene-7,8-oxide => Benzo[a]pyrene-7,8-dihydrodiol. Benzo[a]pyrene-7,8-oxide + H2O <=> Benzo[a]pyrene-7,8-dihydrodiol (R07082, EC 3.3.2.9). Catalysed by microsomal epoxide hydrolase: EPHX1.
* Benzo[a]pyrene-7,8-dihydrodiol => 7,8-Dihydro-7-hydroxy-8-S-glutathionyl-benzo[a]pyrene. Benzo[a]pyrene-7,8-dihydrodiol + Glutathione <=> 7,8-Dihydro-7-hydroxy-8-S-glutathionyl-benzo[a]pyrene + H2O (R07084, EC 2.5.1.18). Catalysed by glutathione S-transferase: GSTM3, 123804655, 123804656, 123804657, 123806592, GSTT2B, 123806631, 123806632, MGST1, MGST2, MGST3, 123821553, 123821555, 123821655, 123822219, 123822240, GSTO1, GSTO2; prostaglandin-H2 D-isomerase / glutathione transferase: HPGDS; glutathione S-transferase kappa 1: GSTK1; glutathione S-transferase P: 123829384, 123829387.
* Benzo[a]pyrene-7,8-dihydrodiol => Benzo[a]pyrene-7,8-dihydrodiol-9,10-oxide. Benzo[a]pyrene-7,8-dihydrodiol + NADPH + Oxygen + H+ <=> Benzo[a]pyrene-7,8-dihydrodiol-9,10-oxide + NADP+ + H2O (R07085, EC 1.14.14.1). Catalysed by cytochrome P450 family 1 subfamily A1: 123825280; cytochrome P450 family 1 subfamily B1: 123811584.
* 9-Hydroxybenzo[a]pyrene => 9-Hydroxybenzo[a]pyrene-4,5-oxide. 9-Hydroxybenzo[a]pyrene + NADPH + Oxygen + H+ <=> 9-Hydroxybenzo[a]pyrene-4,5-oxide + NADP+ + H2O (R07087, EC 1.14.14.1). Catalysed by cytochrome P450 family 1 subfamily A1: 123825280; cytochrome P450 family 1 subfamily B1: 123811584.
* Benzo[a]pyrene-4,5-oxide => 4,5-Dihydro-4-hydroxy-5-S-glutathionyl-benzo[a]pyrene. Benzo[a]pyrene-4,5-oxide + Glutathione <=> 4,5-Dihydro-4-hydroxy-5-S-glutathionyl-benzo[a]pyrene (R07083, EC 2.5.1.18). Catalysed by glutathione S-transferase: GSTM3, 123804655, 123804656, 123804657, 123806592, GSTT2B, 123806631, 123806632, MGST1, MGST2, MGST3, 123821553, 123821555, 123821655, 123822219, 123822240, GSTO1, GSTO2; prostaglandin-H2 D-isomerase / glutathione transferase: HPGDS; glutathione S-transferase kappa 1: GSTK1; glutathione S-transferase P: 123829384, 123829387.
* Benzo[a]pyrene => Benzo[a]pyrene-4,5-oxide + Benzo[a]pyrene-9,10-oxide + Benzo[a]pyrene-7,8-oxide. Benzo[a]pyrene + NADPH + Oxygen + H+ <=> Benzo[a]pyrene-7,8-oxide + NADP+ + H2O (R07080, EC 1.14.14.1). Catalysed by cytochrome P450 family 1 subfamily A1: 123825280; cytochrome P450 family 1 subfamily B1: 123811584.
* Benzo[a]pyrene => Benzo[a]pyrene-4,5-oxide + Benzo[a]pyrene-9,10-oxide + Benzo[a]pyrene-7,8-oxide. Benzo[a]pyrene + NADPH + Oxygen + H+ <=> Benzo[a]pyrene-4,5-oxide + NADP+ + H2O (R07081, EC 1.14.14.1). Catalysed by cytochrome P450 family 1 subfamily A1: 123825280; cytochrome P450 family 1 subfamily B1: 123811584.
* 1,1-Dichloroethylene => 2,2-Dichloroacetaldehyde. 1,1-Dichloroethylene + NADPH + Oxygen + H+ <=> 2,2-Dichloroacetaldehyde + NADP+ + H2O (R07088, EC 1.14.14.-). Catalysed by cytochrome P450 family 2 subfamily E1: 123828775.
* 2,2-Dichloroacetaldehyde => S-(2,2-Dichloro-1-hydroxy)ethyl glutathione. 2,2-Dichloroacetaldehyde + Glutathione <=> S-(2,2-Dichloro-1-hydroxy)ethyl glutathione (R07091, EC 2.5.1.18). Catalysed by glutathione S-transferase: GSTM3, 123804655, 123804656, 123804657, 123806592, GSTT2B, 123806631, 123806632, MGST1, MGST2, MGST3, 123821553, 123821555, 123821655, 123822219, 123822240, GSTO1, GSTO2; prostaglandin-H2 D-isomerase / glutathione transferase: HPGDS; glutathione S-transferase kappa 1: GSTK1; glutathione S-transferase P: 123829384, 123829387.
* 1,1-Dichloroethylene => 1,1-Dichloroethylene epoxide. 1,1-Dichloroethylene + NADPH + Oxygen + H+ <=> 1,1-Dichloroethylene epoxide + NADP+ + H2O (R07089, EC 1.14.14.-). Catalysed by cytochrome P450 family 2 subfamily E1: 123828775.
* 1,1-Dichloroethylene epoxide => 2-(S-Glutathionyl)acetyl chloride. 1,1-Dichloroethylene epoxide + Glutathione <=> 2-(S-Glutathionyl)acetyl chloride + Hydrochloric acid (R07092, EC 2.5.1.18). Catalysed by glutathione S-transferase: GSTM3, 123804655, 123804656, 123804657, 123806592, GSTT2B, 123806631, 123806632, MGST1, MGST2, MGST3, 123821553, 123821555, 123821655, 123822219, 123822240, GSTO1, GSTO2; prostaglandin-H2 D-isomerase / glutathione transferase: HPGDS; glutathione S-transferase kappa 1: GSTK1; glutathione S-transferase P: 123829384, 123829387.
* 2-(S-Glutathionyl)acetyl chloride => 2-(S-Glutathionyl)acetyl glutathione. 2-(S-Glutathionyl)acetyl chloride + Glutathione <=> 2-(S-Glutathionyl)acetyl glutathione + Hydrochloric acid (R07094, EC 2.5.1.18). Catalysed by glutathione S-transferase: GSTM3, 123804655, 123804656, 123804657, 123806592, GSTT2B, 123806631, 123806632, MGST1, MGST2, MGST3, 123821553, 123821555, 123821655, 123822219, 123822240, GSTO1, GSTO2; prostaglandin-H2 D-isomerase / glutathione transferase: HPGDS; glutathione S-transferase kappa 1: GSTK1; glutathione S-transferase P: 123829384, 123829387.
* 1,1-Dichloroethylene => Chloroacetyl chloride. 1,1-Dichloroethylene + NADPH + Oxygen + H+ <=> Chloroacetyl chloride + NADP+ + H2O (R07090, EC 1.14.14.-). Catalysed by cytochrome P450 family 2 subfamily E1: 123828775.
* Chloroacetyl chloride => S-(2-Chloroacetyl)glutathione. Chloroacetyl chloride + Glutathione <=> S-(2-Chloroacetyl)glutathione + Hydrochloric acid (R07093, EC 2.5.1.18). Catalysed by glutathione S-transferase: GSTM3, 123804655, 123804656, 123804657, 123806592, GSTT2B, 123806631, 123806632, MGST1, MGST2, MGST3, 123821553, 123821555, 123821655, 123822219, 123822240, GSTO1, GSTO2; prostaglandin-H2 D-isomerase / glutathione transferase: HPGDS; glutathione S-transferase kappa 1: GSTK1; glutathione S-transferase P: 123829384, 123829387.
* Trichloroethene => TCE epoxide. Trichloroethene + NADPH + Oxygen + H+ <=> TCE epoxide + NADP+ + H2O (R07098, EC 1.14.14.1, 1.14.14.-). Catalysed by cytochrome P450 family 1 subfamily A1: 123825280; cytochrome P450 family 1 subfamily A2: 123825158; cytochrome P450 family 2 subfamily E1: 123828775.
* Trichloroethene <=> Chloral. Trichloroethene + NADPH + Oxygen + H+ <=> Chloral + NADP+ + H2O (R07099, EC 1.14.14.1, 1.14.14.-). Catalysed by cytochrome P450 family 1 subfamily A1: 123825280; cytochrome P450 family 1 subfamily A2: 123825158; cytochrome P450 family 2 subfamily E1: 123828775.
* Chloral hydrate => Trichloroacetate. Chloral hydrate + NAD+ <=> Trichloroacetate + NADH + H+ (R07104, EC 1.2.1.5). Catalysed by aldehyde dehydrogenase (NAD(P)+): ALDH3A1 (123809314), 123829373, ALDH3B1 (123829374).
* Chloral hydrate => Trichloroethanol. Chloral hydrate + NADH + H+ <=> Trichloroethanol + NAD+ + H2O (R07105, EC 1.1.1.1). Catalysed by S-(hydroxymethyl)glutathione dehydrogenase / alcohol dehydrogenase: ADH5 (123806830); alcohol dehydrogenase 1/7: ADH7 (123806776), 123806784; alcohol dehydrogenase 6: ADH6 (123806783); alcohol dehydrogenase 4: ADH4 (123806798).
* Trichloroethanol <=> Trichloroethanol glucuronide. Trichloroethanol + UDP-glucuronate <=> Trichloroethanol glucuronide + UDP (R07106, EC 2.4.1.17). Catalysed by glucuronosyltransferase: 123815720, 123815848, 123815856, 123815858, 123815894, 123823186, 123823188.
* Trichloroethanol => Trichloroacetate. Trichloroethanol + 2 NADPH + 2 Oxygen + 2 H+ <=> Trichloroacetate + 2 NADP+ + 3 H2O (R07107, EC 1.14.14.-). Catalysed by cytochrome P450 family 2 subfamily E1: 123828775.
* Trichloroethene => S-(1,2-Dichlorovinyl)glutathione. Trichloroethene + Glutathione <=> S-(1,2-Dichlorovinyl)glutathione + Hydrochloric acid (R07100, EC 2.5.1.18). Catalysed by glutathione S-transferase: GSTM3, 123804655, 123804656, 123804657, 123806592, GSTT2B, 123806631, 123806632, MGST1, MGST2, MGST3, 123821553, 123821555, 123821655, 123822219, 123822240, GSTO1, GSTO2; prostaglandin-H2 D-isomerase / glutathione transferase: HPGDS; glutathione S-transferase kappa 1: GSTK1; glutathione S-transferase P: 123829384, 123829387.
* 1,2-Dibromoethane => 2-Bromoacetaldehyde. 1,2-Dibromoethane + NADPH + Oxygen + H+ <=> 2-Bromoacetaldehyde + NADP+ + H2O + Hydrobromic acid (R07112, EC 1.14.14.-). Catalysed by cytochrome P450 family 2 subfamily E1: 123828775.
* 2-Bromoacetaldehyde => S-(Formylmethyl)glutathione. 2-Bromoacetaldehyde + Glutathione <=> S-(Formylmethyl)glutathione + Hydrobromic acid (R07116, EC 2.5.1.18). Catalysed by glutathione S-transferase: GSTM3, 123804655, 123804656, 123804657, 123806592, GSTT2B, 123806631, 123806632, MGST1, MGST2, MGST3, 123821553, 123821555, 123821655, 123822219, 123822240, GSTO1, GSTO2; prostaglandin-H2 D-isomerase / glutathione transferase: HPGDS; glutathione S-transferase kappa 1: GSTK1; glutathione S-transferase P: 123829384, 123829387.
* 1,2-Dibromoethane => Glutathione episulfonium ion. 1,2-Dibromoethane + Glutathione + H+ <=> Glutathione episulfonium ion + 2 Hydrobromic acid (R07113, EC 2.5.1.18). Catalysed by glutathione S-transferase: GSTM3, 123804655, 123804656, 123804657, 123806592, GSTT2B, 123806631, 123806632, MGST1, MGST2, MGST3, 123821553, 123821555, 123821655, 123822219, 123822240, GSTO1, GSTO2; prostaglandin-H2 D-isomerase / glutathione transferase: HPGDS; glutathione S-transferase kappa 1: GSTK1; glutathione S-transferase P: 123829384, 123829387.
* Aflatoxin B1 => Aflatoxin M1. Aflatoxin B1 + Oxygen + NADPH + H+ <=> Aflatoxin M1 + H2O + NADP+ (R09405, EC 1.14.14.1). Catalysed by cytochrome P450 family 1 subfamily A2: 123825158.
* Aflatoxin B1 => Aflatoxin B1-endo-8,9-epoxide. Aflatoxin B1 + Oxygen + NADPH + H+ <=> Aflatoxin B1-endo-8,9-epoxide + H2O + NADP+ (R09407, EC 1.14.14.1). Catalysed by cytochrome P450 family 1 subfamily A2: 123825158.
* Aflatoxin B1 => Aflatoxin B1-exo-8,9-epoxide. Aflatoxin B1 + Oxygen + NADPH + H+ <=> Aflatoxin B1-exo-8,9-epoxide + H2O + NADP+ (R09408, EC 1.14.14.1). Catalysed by cytochrome P450 family 1 subfamily A2: 123825158.
* Aflatoxin B1-exo-8,9-epoxide => Aflatoxin B1exo-8,9-epoxide-GSH. Aflatoxin B1-exo-8,9-epoxide + Glutathione <=> Aflatoxin B1exo-8,9-epoxide-GSH (R09409, EC 2.5.1.18). Catalysed by glutathione S-transferase: GSTM3, 123804655, 123804656, 123804657, 123806592, GSTT2B, 123806631, 123806632, MGST1, MGST2, MGST3, 123821553, 123821555, 123821655, 123822219, 123822240, GSTO1, GSTO2; prostaglandin-H2 D-isomerase / glutathione transferase: HPGDS; glutathione S-transferase kappa 1: GSTK1; glutathione S-transferase P: 123829384, 123829387.
* Aflatoxin B1-exo-8,9-epoxide => Aflatoxin B1 diol. Aflatoxin B1-exo-8,9-epoxide + H2O <=> Aflatoxin B1 diol (R09410, EC 3.3.2.9). Catalysed by microsomal epoxide hydrolase: EPHX1.
* Aflatoxin B1 dialdehyde <=> 1,2,3,4-Tetrahydro-alpha,7-dihydroxy-beta-(hydroxymethyl)-9-methoxy-3,4-dioxocyclopenta[c][1]benzopyran-6-propanal (R09412). Catalysed by aflatoxin B1 aldehyde reductase: AKR7A2 (123831952).
* 1,2,3,4-Tetrahydro-alpha,7-dihydroxy-beta-(hydroxymethyl)-9-methoxy-3,4-dioxocyclopenta[c][1]benzopyran-6-propanal <=> 6-[2,3-Dihydroxy-1-(hydroxymethyl)propyl]-1,2-dihydro-7-hydroxy-9-methoxy-cyclopenta[c][1]benzopyran-3,4-dione (R09414). Catalysed by aflatoxin B1 aldehyde reductase: AKR7A2.
* Aflatoxin B1 dialdehyde <=> alpha-(1,2-Dihydroxyethyl)-1,2,3,4-tetrahydro-7-hydroxy-9-methoxy-3,4-dioxocyclopenta[c][1]benzopyran-6-acetaldehyde (R09413). Catalysed by aflatoxin B1 aldehyde reductase: AKR7A2.
* alpha-(1,2-Dihydroxyethyl)-1,2,3,4-tetrahydro-7-hydroxy-9-methoxy-3,4-dioxocyclopenta[c][1]benzopyran-6-acetaldehyde <=> 6-[2,3-Dihydroxy-1-(hydroxymethyl)propyl]-1,2-dihydro-7-hydroxy-9-methoxy-cyclopenta[c][1]benzopyran-3,4-dione (R09415). Catalysed by aflatoxin B1 aldehyde reductase: AKR7A2.
* 7,12-Dimethylbenz[a]anthracene => 1a,11b-Dihydro-4,9-dimethylbenz[a]anthra[3,4-b]oxirene. 7,12-Dimethylbenz[a]anthracene + Oxygen + NADPH + H+ <=> 1a,11b-Dihydro-4,9-dimethylbenz[a]anthra[3,4-b]oxirene + H2O + NADP+ (R09416, EC 1.14.14.1). Catalysed by cytochrome P450 family 1 subfamily B1: 123811584.
* 1a,11b-Dihydro-4,9-dimethylbenz[a]anthra[3,4-b]oxirene => trans-3,4-Dihydro-3,4-dihydroxy-7,12-dimethylbenz[a]anthracene. 1a,11b-Dihydro-4,9-dimethylbenz[a]anthra[3,4-b]oxirene + H2O <=> trans-3,4-Dihydro-3,4-dihydroxy-7,12-dimethylbenz[a]anthracene (R09417, EC 3.3.2.9). Catalysed by microsomal epoxide hydrolase: EPHX1.
* trans-3,4-Dihydro-3,4-dihydroxy-7,12-dimethylbenz[a]anthracene => (1aalpha,2beta,3alpha,11calpha)-1a,2,3,11c-Tetrahydro-6,11-dimethylbenzo[6,7]phenanthro[3,4-b]oxirene-2,3-diol. trans-3,4-Dihydro-3,4-dihydroxy-7,12-dimethylbenz[a]anthracene + Oxygen + NADPH + H+ <=> (1aalpha,2beta,3alpha,11calpha)-1a,2,3,11c-Tetrahydro-6,11-dimethylbenzo[6,7]phenanthro[3,4-b]oxirene-2,3-diol + H2O + NADP+ (R09418, EC 1.14.14.1). Catalysed by cytochrome P450 family 1 subfamily A1: 123825280; cytochrome P450 family 1 subfamily B1: 123811584.
* 4-(N-Nitrosomethylamino)-1-(3-pyridyl)-1-butanone => 4-(Methylnitrosamino)-1-(3-pyridyl)-1-butanol. 4-(N-Nitrosomethylamino)-1-(3-pyridyl)-1-butanone + NADPH + H+ <=> 4-(Methylnitrosamino)-1-(3-pyridyl)-1-butanol + NADP+ (R09420, EC 1.1.1.146, 1.1.1.184). Catalysed by carbonyl reductase 1: 123828001; carbonyl reductase 2: 123817507; carbonyl reductase 3: CBR3 (123828002); corticosteroid 11-beta-dehydrogenase isozyme 1: HSD11B1L (123813655), HSD11B1 (123818427).
* Links 4-(Methylnitrosamino)-1-(3-pyridyl)-1-butanol and 4-(Methylnitrosamino)-1-(3-pyridyl)-1-butanol glucuronide. 4-(Methylnitrosamino)-1-(3-pyridyl)-1-butanol + UDP-glucuronate <=> 4-(Methylnitrosamino)-1-(3-pyridyl)-1-butanol glucuronide + UDP (R09426, EC 2.4.1.17). Catalysed by glucuronosyltransferase: 123815720, 123815848, 123815856, 123815858, 123815894, 123823186, 123823188.
* Links 4-(Methylnitrosamino)-1-(3-pyridyl)-1-butanol and NNAL-N-glucuronide. 4-(Methylnitrosamino)-1-(3-pyridyl)-1-butanol + UDP-glucuronate <=> NNAL-N-glucuronide + UDP (R09427, EC 2.4.1.17). Catalysed by glucuronosyltransferase: 123815720, 123815848, 123815856, 123815858, 123815894, 123823186, 123823188.
* 4-(N-Nitrosomethylamino)-1-(3-pyridyl)-1-butanone => 4-[(Hydroxymethyl)nitrosoamino]-1-(3-pyridinyl)-1-butanone. 4-(N-Nitrosomethylamino)-1-(3-pyridyl)-1-butanone + Oxygen + NADPH + H+ <=> 4-[(Hydroxymethyl)nitrosoamino]-1-(3-pyridinyl)-1-butanone + H2O + NADP+ (R09421, EC 1.14.14.-). Catalysed by cytochrome P450 family 2 subfamily E1: 123828775.
* 4-(N-Nitrosomethylamino)-1-(3-pyridyl)-1-butanone => 4-Hydroxy-4-(methylnitrosoamino)-1-(3-pyridinyl)-1-butanone. 4-(N-Nitrosomethylamino)-1-(3-pyridyl)-1-butanone + Oxygen + NADPH + H+ <=> 4-Hydroxy-4-(methylnitrosoamino)-1-(3-pyridinyl)-1-butanone + H2O + NADP+ (R09423, EC 1.14.14.1). Catalysed by cytochrome P450 family 1 subfamily A1: 123825280.
* 7-Hydroxymethyl-12-methylbenz[a]anthracene => 7-Hydroxymethyl-12-methylbenz[a]anthracene sulfate. 7-Hydroxymethyl-12-methylbenz[a]anthracene + 3'-Phosphoadenylyl sulfate <=> 7-Hydroxymethyl-12-methylbenz[a]anthracene sulfate + Adenosine 3',5'-bisphosphate (R09444, EC 2.8.2.14). Catalysed by bile-salt sulfotransferase: 123813613, SULT2A1 (123822928).
* 7,12-Dimethylbenz[a]anthracene => 7,12-Dimethylbenz[a]anthracene 5,6-oxide. 7,12-Dimethylbenz[a]anthracene + Oxygen + NADPH + H+ <=> 7,12-Dimethylbenz[a]anthracene 5,6-oxide + H2O + NADP+ (R09442, EC 1.14.14.1). Catalysed by cytochrome P450 family 1 subfamily A1: 123825280; cytochrome P450 family 1 subfamily B1: 123811584.
* 7,12-Dimethylbenz[a]anthracene 5,6-oxide => trans-5,6-Dihydro-5,6-dihydroxy-7,12-dimethylbenz[a]anthracene. 7,12-Dimethylbenz[a]anthracene 5,6-oxide + H2O <=> trans-5,6-Dihydro-5,6-dihydroxy-7,12-dimethylbenz[a]anthracene (R09443, EC 3.3.2.9). Catalysed by microsomal epoxide hydrolase: EPHX1.
